L-isoleucine biosynthesis in Gordonibacter massiliensis (ex Traore et al. 2017)

Class: Amino-acid biosynthesis. Proteins placed by automatic annotation (unreviewed entries).

Sub-pathway: 2-oxobutanoate from pyruvate
Step 1 of 3: (R)-citramalate synthase (EC 2.3.3.21). Genes: H7313_02200 (A0A842JBF6)
  pyruvate + acetyl-CoA + H2O = (3R)-citramalate + CoA + H(+) [RHEA:19045]

Sub-pathway: L-isoleucine from 2-oxobutanoate
Step 1 of 4: acetolactate synthase (EC 2.2.1.6). Genes: ilvB (H7313_07415, A0A842JCI6), ilvN (H7313_07420, A0A842JHA4)
  2 pyruvate + H(+) = (2S)-2-acetolactate + CO2 [RHEA:25249]
Step 2 of 4: ketol-acid reductoisomerase (NADP(+)) (EC 1.1.1.86); ketol-acid reductoisomerase [NAD(P)(+)] (EC 1.1.1.383). Genes: ilvC (H7313_07425, A0A842JE23)
  (2R)-2,3-dihydroxy-3-methylbutanoate + NADP(+) = (2S)-2-acetolactate + NADPH + H(+) [RHEA:22068]
  (2R,3R)-2,3-dihydroxy-3-methylpentanoate + NADP(+) = (S)-2-ethyl-2-hydroxy-3-oxobutanoate + NADPH + H(+) [RHEA:13493]
Step 3 of 4: dihydroxy-acid dehydratase (EC 4.2.1.9). Genes: ilvD (H7313_07410, A0A842JBD0)
  (2R)-2,3-dihydroxy-3-methylbutanoate = 3-methyl-2-oxobutanoate + H2O [RHEA:24809]
  (2R,3R)-2,3-dihydroxy-3-methylpentanoate = (S)-3-methyl-2-oxopentanoate + H2O [RHEA:27694]
Step 4 of 4: branched-chain-amino-acid transaminase (EC 2.6.1.42). Genes: ilvE (H7313_02195, A0A842JE58)
  L-valine + 2-oxoglutarate = 3-methyl-2-oxobutanoate + L-glutamate [RHEA:24813]
  L-isoleucine + 2-oxoglutarate = (S)-3-methyl-2-oxopentanoate + L-glutamate [RHEA:24801]
  L-leucine + 2-oxoglutarate = 4-methyl-2-oxopentanoate + L-glutamate [RHEA:18321]
